285080.3 (emmamglass/ProbioticsAndWomensHealth): Porphyrin and chlorophyll metabolism
Organism: Cellulomonas septica
25 reactions and 35 genes.
The model file names no subsystems; reactions are grouped by the subsystem or pathway that their identifiers have in BiGG, VMH, KEGG or MetaCyc, so a group may be only a fragment of its pathway.
The model names genes by KEGG entries, such as celh:GXP71_17580. These are probably homologs, not this organism's own genes.

1. RXN-10642, EC 4.1.1.37
   UroporphyrinogenI + 4 H+ → CoproporphyrinogenI + 4 CO2  (cytosol)
   Genes: celh:GXP71_17580

2. CobT, EC 2.4.2.21
   Dimethylbenzimidazole + Nicotinate ribonucleotide ⇌ H+ + Niacin + alpha-Ribazole 5'-phosphate  (cytosol)
   Genes: bpl:BURPS1106A_1037 or bpsa:BBU_1201

3. alpha-ribazole 5-phosphate phosphatase, EC 3.1.3.73
   alpha-Ribazole 5'-phosphate + H2O → alpha-Ribazole + Phosphate  (cytosol)
   Genes: scya:EJ357_22080 or celh:GXP71_08185 or mick:B1A86_00004680

4. S-Adenosyl-L-Methionine:Cobalt-Precorrin-5B (C1)-Methyltransferase, EC 2.1.1.195
   Cobalt-precorrin 5B + S-Adenosyl-L-methionine ⇌ Cobalt-precorrin 6 + S-Adenosyl-homocysteine + H+  (cytosol)
   Genes: fpra:CG447_11805 or fpa:FPR_29210 or pth:PTH_0951

5. Uroporphyrinogen Methyltransferase, EC 2.1.1.107
   2 S-Adenosyl-L-methionine + UroporphyrinogenIII ⇌ 2 S-Adenosyl-homocysteine + H+ + Precorrin 2  (cytosol)
   Genes: celh:GXP71_07415 or brr:C1N80_09480

6. Precorrin 5 <=> Precorrin 6X, EC 2.1.1.152
   Precorrin 5 + H2O + S-Adenosyl-L-methionine ⇌ Precorrin 6A + S-Adenosyl-homocysteine + Acetate + 2 H+  (cytosol)
   Genes: mbry:B1812_16085 or ica:Intca_0163

7. S-Adenosyl-L-Methionine:1-Precorrin-6Y C5,15-Methyltransferase (C-12-Decarboxylating), EC 2.1.1.132
   Precorrin 6B + 2 S-Adenosyl-L-methionine ⇌ Precorrin 8 + CO2 + 2 S-Adenosyl-homocysteine + 2 H+  (cytosol)
   Genes: tai:Taci_0051

8. S-adenosyl-L-methionine:precorrin-4 C11 methyltransferase, EC 2.1.1.133
   Precorrin 4 + S-Adenosyl-L-methionine ⇌ Precorrin 5 + S-Adenosyl-homocysteine + H+  (cytosol)
   Genes: phh:AFB00_26835

9. Precorrin-4 C11-Methyltransferase, EC 2.1.1.133
   Cobalt-precorrin 4 + S-Adenosyl-L-methionine ⇌ Cobalt-precorrin 5 + S-Adenosyl-homocysteine  (cytosol)
   Genes: phh:AFB00_26835

10. S-Adenosyl-L-methionine:uroporphyrin-III C-methyltransferase, EC 1.3.1.76
   Precorrin 2 + NAD ⇌ Sirohydrochlorin + NADH + 2 H+  (cytosol)
   Genes: celh:GXP71_07415 or brr:C1N80_09480

11. Sirohydrochlorin Ferrochelatase, EC 4.99.1.4
   Sirohydrochlorin + Fe2+ ⇌ Siroheme + 2 H+  (cytosol)
   Genes: celh:GXP71_07415 or brr:C1N80_09480

12. Anaerobic Cobalt Chelatase, EC 4.99.1.3
   Co2+ + Sirohydrochlorin ⇌ Cobalt-precorrin 2 + 2 H+  (cytosol)
   Genes: kal:KALB_1452 or afo:Afer_0799

13. RXN-5285, EC 1.3.1.33
   Divinylprotochlorophyllide + NADPH + H+ ⇌ Divinyl chlorophyllide a + NADP  (cytosol)
   Genes: cyi:CBM981_2422 or sync:CB0101_07640

14. Chlorophyllide-a:NADP+ 7,8-oxidoreductase, EC 1.3.1.33
   Chlorophyllide + NADP ⇌ Protochlorophyllide + NADPH + H+  (cytosol)
   Genes: cyi:CBM981_2422 or sync:CB0101_07640

15. (S)-4-Amino-5-oxopentanoate 4,5-aminomutase, EC 5.4.3.8
   L-Glutamate1-semialdehyde ⇌ 5-Aminolevulinate  (cytosol)
   Genes: ckp:ckrop_1905 or celh:GXP71_17555

16. 5-Aminolevulinate hydro-lyase(adding 5-aminolevulinate and, EC 4.2.1.24
   2 5-Aminolevulinate → Porphobilinogen + 2 H2O + H+  (cytosol)
   Genes: celh:GXP71_17560

17. Ferroxidase, Iron Ii:Oxygen Oxidoreductase, EC 1.16.3.1
   O2 + 4 H+ + 4 Fe2+ ⇌ 4 fe3 + 2 H2O  (cytosol)
   Genes: celh:GXP71_02635

18. Hydroxymethylbilane hydro-lyase(cyclizing), EC 4.2.1.75
   Hydroxymethylbilane ⇌ H2O + UroporphyrinogenIII  (cytosol)
   Genes: kra:Krad_1325

19. Uroporphyrinogen Iii Decarboxylase, EC 4.1.1.37
   UroporphyrinogenIII + 4 H+ → 4 CO2 + CoproporphyrinogenIII  (cytosol)
   Genes: celh:GXP71_17580

20. Coproporphyrinogen-Iii:S-Adenosyl-L-Methionine Oxidoreductase(Decarboxylating), EC 1.3.98.3, 1.3.99.22
   CoproporphyrinogenIII + 2 S-Adenosyl-L-methionine ⇌ 2 L-Methionine + ProtoporphyrinogenIX + 2 5'-Deoxyadenosine + 2 CO2  (cytosol)
   Genes: sti:Sthe_2394 or csr:Cspa_c34350

21. Protoporphyrinogen Oxidase (Ppox), EC 1.3.3.4
   3 O2 + 2 ProtoporphyrinogenIX ⇌ 6 H2O + 2 Protoporphyrin  (cytosol)
   Genes: celh:GXP71_17575 or lxx:Lxx01060

22. Magnesium-protoporphyrin IX chelatase, EC 6.6.1.1
   Mg + Protoporphyrin + H2O + ATP ⇌ Mg-protoporphyrin IX + ADP + Phosphate + 3 H+  (cytosol)
   Genes: gom:D7316_00653 or mka:MK0192 or paut:Pdca_14000

23. FCLT, EC 4.99.1.1
   Fe2+ + Protoporphyrin ⇌ Heme + 2 H+  (cytosol)
   Genes: pra:PALO_09020 or celh:GXP71_09925

24. Heme O Biosynthesis, EC 2.5.1.-
   H2O + Heme + Farnesyldiphosphate ⇌ hemeO + PPi + H+  (cytosol)
   Genes: celh:GXP71_06265

25. protoporphyrinogen IX:menaquinone oxidoreductase, EC 1.3.5.3
   ProtoporphyrinogenIX + 3 mql7 ⇌ Protoporphyrin + 3 Menaquinol  (cytosol)
   Genes: celh:GXP71_09960